Gut microbiome atlas model msp_1777: Butanoate metabolism
Organism: unclassified Lachnospiraceae (metagenomic species pangenome msp_1777)
8 reactions.
The model file names no subsystems; reactions are grouped by the subsystem or pathway that their identifiers have in BiGG, VMH, KEGG or MetaCyc, so a group may be only a fragment of its pathway.

1. butyraldehyde:NAD+ oxidoreductase (CoA-acetylating) (rxn00869), EC 1.2.1.10, 1.2.1.57
   NAD + CoA + Butanal -> NADH + H+ + Butyryl-CoA  (cytosol)

2. 4-Hydroxybutanoate:NAD+ oxidoreductase (rxn01201), EC 1.1.1.61
   NADH + H+ + 4-Oxobutanoate -> NAD + 4-Hydroxybutanoate  (cytosol)

3. acetyl-CoA: 4-hydroxybutanoate CoA transferase (rxn03641), EC 2.8.3.-
   Acetyl-CoA + 4-Hydroxybutanoate <-> Acetate + 4-Hydroxybutyryl-CoA  (cytosol)

4. 4-hydroxybutyryl-CoA dehydratase (rxn03642), EC 4.2.1.120
   4-Hydroxybutyryl-CoA <-> H2O + 3-Butenoyl-CoA  (cytosol)

5. Vinylacetyl-CoA delta3-delta2-isomerase (rxn02171), EC 5.3.3.3
   3-Butenoyl-CoA <-> Crotonyl-CoA  (cytosol)

6. Acetoin:NAD+ oxidoreductase (rxn01685), EC 1.1.1.5, 1.1.1.4
   NADH + H+ + DTYL -> NAD + ACTN  (cytosol)

7. (S,S)-Butane-2,3-diol:NAD+ oxidoreductase (rxn01686), EC 1.1.1.76
   NADH + H+ + ACTN -> NAD + (S,S)-2,3-Butanediol  (cytosol)

8. 3-Butyn-1-al:NAD+ oxidoreductase (rxn03468), EC 1.2.1.3
   H2O + NAD + 3-Butyn-1-al -> NADH + 2 H+ + 3-Butynoate  (cytosol)